Chagas disease - Pipistrellus kuhlii (Kuhl's pipistrelle)
KEGG pathway pkl05142
Organism: Pipistrellus kuhlii (Kuhl's pipistrelle) (Eukaryotes > Animals > Mammals > Chiroptera)
Genes are placed on KEGG's reference pathway by orthology. The organism may not use every step.
Class: Human Diseases > Infectious disease: parasitic

Interactions and regulation (reference wiring, genes placed by orthology):
Key: -> activation, -| inhibition, => induced expression, =| repressed expression, --- binding, -+- dissociation, ..> indirect effect, -/- lost interaction, ... state change.
TLR4 -> TICAM1 (indirect effect)
TICAM1 => IFNB1; CCL5; 118728099 [CCL2]/118728100 [CCL2] (indirect effect)
IFNG -> IFNGR1/IFNGR2
IFNGR1/IFNGR2 -> NOS2 (indirect effect)
TNF -> TNFRSF1A
TNFRSF1A -> NOS2 (indirect effect)
the complex of TLR6 + TLR2 -> MYD88
MYD88 -> IRAK1/IRAK4
MYD88 -> NOS2 (indirect effect)
IRAK1/IRAK4 -> TRAF6
TRAF6 -> MAP2K4; IKBKG/CHUK/IKBKB (indirect effect)
TRAF6 -> MAPK3/MAPK1; MAPK13 group (MAPK13, MAPK14, MAPK12, MAPK11) (phosphorylation, indirect effect)
MAP2K4 -> MAPK9/MAPK10/MAPK8 (phosphorylation)
MAPK9/MAPK10/MAPK8 -> FOS/JUN (phosphorylation)
FOS/JUN => IFNB1; CCL5; 118728099 [CCL2]/118728100 [CCL2]; TNF; IL12A/IL12B; IL6; CXCL8; 118726573 [CCL3]
MAPK13 group -> FOS/JUN
MAPK13 group -> PPP2R1A group (PPP2R1A, PPP2R1B, PPP2R2C, PPP2R2B, PPP2R2D, PPP2R2A, PPP2CA, PPP2CB) (indirect effect)
PPP2R1A group -| IRAK1/IRAK4 (dephosphorylation)
MAPK3/MAPK1 -> FOS/JUN
IKBKG/CHUK/IKBKB phosphorylates NFKBIA
NFKBIA -+- NFKB1/RELA
NFKB1/RELA -> PPP2R1A group
NFKB1/RELA => IL1B
118715606 [TLR9] -> MYD88
CALR -| C1QA/C1QB/C1QC
IL10 -| NOS2 (indirect effect)
TGFB1 group (TGFB1, TGFB2, 118715108 [TGFB3], 118715117 [TGFB3]) -| NOS2 (indirect effect)
KCNH6 -| KNG1/118724654 [KNG]/118724655 [KNG]
KNG1/118724654 [KNG]/118724655 [KNG] -> BDKRB2
BDKRB2 -> GNAQ group (GNAQ, GNA11, GNA14, GNA15)
GNAQ group -> PLCB3 group (PLCB3, PLCB4, PLCB1, PLCB2) (indirect effect)
GNAI1 group (GNAI1, GNAI2, GNAI3, GNAO1) -> PLCB3 group (indirect effect)
GNAL/118708733 [GNAS]/118708738 [GNAS] -> ADCY1 (indirect effect)
PIK3R1 group (PIK3R1, PIK3R2, PIK3CB, PIK3CA, PIK3CD, 118722550 [PIK3R1_2_3]) -> AKT2/AKT1/AKT3 via Phosphatidylinositol-3,4,5-trisphosphate
FASLG -> FAS
FAS -> FADD
FADD -> CASP8
FADD --- CFLAR
CFLAR -| CASP8
TNFRSF1A -> FADD (indirect effect)
the complex of TGFBR1 + TGFBR2 -> SMAD2 (phosphorylation)
SMAD2 => SERPINE1
FAS -> CASP8 (indirect effect)
CASP8 -> NFKBIA (indirect effect)
NFKB1/RELA => IL2
CD3D group (CD3D, CD3E, CD3G, CD247) -> CASP8 (indirect effect)

Genes:
PIK3CB (118715291): phosphatidylinositol 4,5-bisphosphate 3-kinase catalytic subunit beta isoform isoform X1 [K00922; EC 2.7.1.153]
PIK3CA (118722506): phosphatidylinositol 4,5-bisphosphate 3-kinase catalytic subunit alpha isoform isoform X1 [K00922; EC 2.7.1.153]
PIK3CD (118731984): phosphatidylinositol 4,5-bisphosphate 3-kinase catalytic subunit delta isoform isoform X1 [K00922; EC 2.7.1.153]
KCNH6 (118726627): angiotensin-converting enzyme isoform X1 [K01283; EC 3.4.15.1]
FADD (118713371): FAS-associated death domain protein [K02373]
NFKB1 (118703354): nuclear factor NF-kappa-B p105 subunit isoform X1 [K02580]
PIK3R1 (118703803): phosphatidylinositol 3-kinase regulatory subunit alpha isoform X1 [K02649]
118722550: phosphatidylinositol 3-kinase regulatory subunit gamma [K02649]
PIK3R2 (118725879): phosphatidylinositol 3-kinase regulatory subunit beta isoform X1 [K02649]
TNF (118716986): tumor necrosis factor [K03156]
TNFRSF1A (118728672): tumor necrosis factor receptor superfamily member 1A [K03158]
TRAF6 (118712509): TNF receptor-associated factor 6 [K03175; EC 2.3.2.27]
PPP2R1A (118710227): serine/threonine-protein phosphatase 2A 65 kDa regulatory subunit A alpha isoform [K03456]
PPP2R1B (118713302): serine/threonine-protein phosphatase 2A 65 kDa regulatory subunit A beta isoform isoform X1 [K03456]
KNG1 (118724652): kininogen-1 isoform X1 [K03898]
118724654: kininogen-1-like [K03898]
118724655: kininogen-1-like [K03898]
BDKRB2 (118714109): B2 bradykinin receptor [K03916]
SERPINE1 (118703386): plasminogen activator inhibitor 1 isoform X1 [K03982]
C1QA (118722483): complement C1q subcomponent subunit A [K03986]
C1QB (118722482): complement C1q subcomponent subunit B [K03987]
C1QC (118722480): complement C1q subcomponent subunit C [K03988]
118731250: complement C3-like [K03990]
C3 (118731258): complement C3 [K03990]
PPP2R2C (118709062): protein phosphatase 2, regulatory subunit B, gamma isoform X1 [K04354]
PPP2R2B (118711873): serine/threonine-protein phosphatase 2A 55 kDa regulatory subunit B beta isoform isoform X1 [K04354]
PPP2R2D (118719575): serine/threonine-protein phosphatase 2A 55 kDa regulatory subunit B delta isoform isoform X1 [K04354]
PPP2R2A (118725910): serine/threonine-protein phosphatase 2A 55 kDa regulatory subunit B alpha isoform isoform X1 [K04354]
MAPK3 (118704886): mitogen-activated protein kinase 3 [K04371; EC 2.7.11.24]
MAPK1 (118725266): mitogen-activated protein kinase 1 isoform X1 [K04371; EC 2.7.11.24]
FOS (118715156): proto-oncogene c-Fos [K04379]
PPP2CA (118711891): serine/threonine-protein phosphatase 2A catalytic subunit alpha isoform [K04382; EC 3.1.3.16]
PPP2CB (118730354): serine/threonine-protein phosphatase 2A catalytic subunit beta isoform isoform X1 [K04382; EC 3.1.3.16]
TGFBR2 (118715431): TGF-beta receptor type-2 isoform X1 [K04388; EC 2.7.11.30]
FASLG (118721567): tumor necrosis factor ligand superfamily member 6 [K04389]
FAS (118719270): tumor necrosis factor receptor superfamily member 6 [K04390]
CASP8 (118709494): caspase-8 [K04398; EC 3.4.22.61]
MAP2K4 (118726732): dual specificity mitogen-activated protein kinase kinase 4 isoform X1 [K04430; EC 2.7.12.2]
MAPK9 (118725940): mitogen-activated protein kinase 9 isoform X1 [K04440; EC 2.7.11.24]
MAPK10 (118728660): mitogen-activated protein kinase 10 isoform X1 [K04440; EC 2.7.11.24]
MAPK8 (118732117): mitogen-activated protein kinase 8 isoform X1 [K04440; EC 2.7.11.24]
MAPK13 (118705126): mitogen-activated protein kinase 13 [K04441; EC 2.7.11.24]
MAPK14 (118705127): mitogen-activated protein kinase 14 isoform X1 [K04441; EC 2.7.11.24]
MAPK12 (118714740): mitogen-activated protein kinase 12 [K04441; EC 2.7.11.24]
MAPK11 (118714741): mitogen-activated protein kinase 11 isoform X1 [K04441; EC 2.7.11.24]
JUN (118722794): transcription factor AP-1 [K04448]
AKT2 (118702383): RAC-beta serine/threonine-protein kinase [K04456; EC 2.7.11.1]
AKT1 (118714856): RAC-alpha serine/threonine-protein kinase isoform X1 [K04456; EC 2.7.11.1]
AKT3 (118727672): RAC-gamma serine/threonine-protein kinase isoform X1 [K04456; EC 2.7.11.1]
CHUK (118719404): inhibitor of nuclear factor kappa-B kinase subunit alpha isoform X1 [K04467; EC 2.7.11.10]
SMAD2 (118707412): mothers against decapentaplegic homolog 2 isoform X1 [K04500]
IL1B (118717646): interleukin-1 beta isoform X1 [K04519]
GNAO1 (118720475): guanine nucleotide-binding protein G(o) subunit alpha [K04534]
GNAI1 (118714364): guanine nucleotide-binding protein G(i) subunit alpha-1 isoform X1 [K04630]
GNAI2 (118715646): guanine nucleotide-binding protein G(i) subunit alpha-2 [K04630]
GNAI3 (118727148): guanine nucleotide-binding protein G(i) subunit alpha [K04630]
118708733: guanine nucleotide-binding protein G(s) subunit alpha [K04632]
118708738: guanine nucleotide-binding protein G(s) subunit alpha [K04632]
GNAL (118707514): guanine nucleotide-binding protein G(olf) subunit alpha [K04633]
GNAQ (118716462): guanine nucleotide-binding protein G(q) subunit alpha [K04634]
GNA11 (118731318): guanine nucleotide-binding protein subunit alpha-11 [K04635]
GNA14 (118716464): guanine nucleotide-binding protein subunit alpha-14 [K04636]
GNA15 (118731317): guanine nucleotide-binding protein subunit alpha-15 [K04637]
TGFBR1 (118716264): TGF-beta receptor type-1 isoform X1 [K04674; EC 2.7.11.30]
IFNG (118729249): interferon gamma [K04687]
CFLAR (118708993): CASP8 and FADD-like apoptosis regulator isoform X1 [K04724]
MYD88 (118715489): myeloid differentiation primary response protein MyD88 isoform X1 [K04729]
IRAK1 (118706455): interleukin-1 receptor-associated kinase 1 isoform X1 [K04730; EC 2.7.11.1]
IRAK4 (118728234): interleukin-1 receptor-associated kinase 4 isoform X1 [K04733; EC 2.7.11.1]
NFKBIA (118726764): NF-kappa-B inhibitor alpha [K04734]
RELA (118706879): transcription factor p65 isoform X1 [K04735]
IFNGR1 (118705949): interferon gamma receptor 1 isoform X1 [K05132]
IFNGR2 (118716064): interferon gamma receptor 2 [K05133]
IL6 (118714203): interleukin-6 [K05405]
IL12A (118722291): interleukin-12 subunit alpha [K05406]
118726573: C-C motif chemokine 3 [K05408]
IFNB1 (118716770): interferon beta [K05415]
IL12B (118710699): interleukin-12 subunit beta [K05425]
IL2 (118711847): interleukin 2 [K05429]
IL10 (118721544): interleukin 10 [K05443]
TICAM1 (118731340): TIR domain-containing adapter molecule 1 [K05842]
PLCB3 (118707269): 1-phosphatidylinositol 4,5-bisphosphate phosphodiesterase beta-3 isoform X1 [K05858; EC 3.1.4.11]
PLCB4 (118707553): 1-phosphatidylinositol 4,5-bisphosphate phosphodiesterase beta-4 isoform X1 [K05858; EC 3.1.4.11]
PLCB1 (118708478): 1-phosphatidylinositol 4,5-bisphosphate phosphodiesterase beta-1 isoform X1 [K05858; EC 3.1.4.11]
PLCB2 (118723641): 1-phosphatidylinositol 4,5-bisphosphate phosphodiesterase beta-2 isoform X1 [K05858; EC 3.1.4.11]
CD3D (118710562): T-cell surface glycoprotein CD3 delta chain [K06450]
CD3E (118710580): T-cell surface glycoprotein CD3 epsilon chain isoform X1 [K06451]
CD3G (118710561): T-cell surface glycoprotein CD3 gamma chain [K06452]
CD247 (118721444): T-cell surface glycoprotein CD3 zeta chain [K06453]
IKBKB (118728482): inhibitor of nuclear factor kappa-B kinase subunit beta isoform X1 [K07209; EC 2.7.11.10]
IKBKG (118706407): NF-kappa-B essential modulator isoform X1 [K07210]
ADCY1 (118720332): adenylate cyclase type 1 [K08041; EC 4.6.1.1]
CALR (118710375): calreticulin [K08057]
CXCL8 (118709059): interleukin-8 [K10030]
TLR2 (118711134): toll-like receptor 2 [K10159]
TLR4 (118716098): toll-like receptor 4 [K10160]
118715606: toll-like receptor 9 [K10161]
TLR6 (118707781): toll-like receptor 6 [K10169]
CCL5 (118726321): C-C motif chemokine 5 [K12499]
NOS2 (118702516): nitric oxide synthase, inducible [K13241; EC 1.14.13.39]
TGFB1 (118702316): transforming growth factor beta-1 proprotein isoform X1 [K13375]
TGFB2 (118727653): transforming growth factor beta-2 proprotein isoform X1 [K13376]
118715108: transforming growth factor beta-3 proprotein [K13377]
118715117: transforming growth factor beta-3 proprotein-like [K13377]
118728099: C-C motif chemokine 2-like isoform X1 [K14624]
118728100: C-C motif chemokine 2-like [K14624]
